Gut microbiome atlas model msp_1148: Reactions with no subsystem (part 2 of 2)
Organism: unclassified Bacteroides (metagenomic species pangenome msp_1148)
391 reactions.

- Isopentenyldiphosphate + Farnesylfarnesylgeraniol → PPi + Solanesyl diphosphate in the cytosol. (E)-octaprenyl-diphosphate:isopentenyl-diphosphate (EC 2.5.1.11), no gene assigned.
- Isopentenyldiphosphate + Solanesyl diphosphate → PPi + all trans Decaprenyl diphosphate in the cytosol. (E)-nonaprenyl-diphosphate:isopentenyl-diphosphatenonaprenyltranstransferase (EC 2.5.1.-), no gene assigned.
- Isopentenyldiphosphate + all trans Decaprenyl diphosphate → PPi + Bactoprenyl diphosphate in the cytosol. di-trans,poly-cis-decaprenyl-diphosphate:isopentenyl-diphosphate (EC 2.5.1.31), no gene assigned.
- Undecaprenyl-diphospho-N-acetylmuramoyl--N-acetylglucosamine-L-ala-D-glu-meso-2-6-diaminopimeloyl-D-ala-D-ala + two linked disacharide pentapeptide murein units (uncrosslinked, middle of chain) ⇌ Bactoprenyl diphosphate + three linked disacharide pentapeptide murein units (uncrosslinked, middle of chain) in the cytosol. murein polymerizing transglycosylase 2 (three linked units), no gene assigned.
- three linked disacharide pentapeptide murein units (uncrosslinked, middle of chain) ⇌ 2 D-Alanine + three disacharide linked murein units (pentapeptide crosslinked tetrapeptide (A2pm->D-ala) tetrapeptide corsslinked tetrapeptide (A2pm->D-ala)) (middle of chain) in the cytosol. murein crosslinking transpeptidase 1A:(A2pm->D-ala) (periplasm), no gene assigned.
- H2O + two disacharide linked murein units, pentapeptide crosslinked tetrapeptide (A2pm->D-ala) (middle of chain) ⇌ D-Alanine + two disacharide linked murein units, tetrapeptide corsslinked tetrapeptide (A2pm->D-ala) (middle of chain) in the cytosol. murein D,D-carboxypeptidase (murein5px4p) (periplasm) (EC 3.4.16.4), no gene assigned.
- H2O + three disacharide linked murein units (pentapeptide crosslinked tetrapeptide (A2pm->D-ala) tetrapeptide corsslinked tetrapeptide (A2pm->D-ala)) (middle of chain) ⇌ D-Alanine + three disacharide linked murein units (tetrapeptide crosslinked tetrapeptide (A2pm->D-ala) & tetrapeptide corsslinked tetrapeptide (A2pm->D-ala)) (middle of chain) in the cytosol. murein D,D-carboxypeptidase (murein5px4px4p) (periplasm) (EC 3.4.16.4), no gene assigned.
- H2O + two linked disacharide pentapeptide murein units (uncrosslinked, middle of chain) ⇌ D-Alanine + two linked disacharide pentapeptide and tetrapeptide murein units (uncrosslinked, middle of chain) in the cytosol. murein D,D-carboxypeptidase (murein5p5p) (periplasm) (EC 3.4.16.4), no gene assigned.
- H2O + two linked disacharide pentapeptide and tetrapeptide murein units (uncrosslinked, middle of chain) ⇌ D-Alanine + two linked disacharide tetrapeptide murein units (uncrosslinked, middle of chain) in the cytosol. murein D,D-carboxypeptidase (murein5p4p) (periplasm) (EC 3.4.16.4), no gene assigned.
- H2O + two linked disacharide pentapeptide and tripeptide murein units (uncrosslinked, middle of chain) ⇌ D-Alanine + two linked disacharide tetrapeptide and tripeptide murein units (uncrosslinked, middle of chain) in the cytosol. murein D,D-carboxypeptidase (murein5p3p) (periplasm) (EC 3.4.16.4), no gene assigned.
- H2O + two linked disacharide tetrapeptide murein units (uncrosslinked, middle of chain) ⇌ D-Alanine + two linked disacharide tetrapeptide and tripeptide murein units (uncrosslinked, middle of chain) in the cytosol. murein L,D-carboxypeptidase (murein4p4p) (periplasm) (EC 3.4.17.13), no gene assigned.
- H2O + two linked disacharide tetrapeptide and tripeptide murein units (uncrosslinked, middle of chain) ⇌ D-Alanine + two linked disacharide tripeptide murein units (uncrosslinked, middle of chain) in the cytosol. murein L,D-carboxypeptidase (murein4p3p) (periplasm) (EC 3.4.17.13), no gene assigned.
- H2O + two disacharide linked murein units, pentapeptide crosslinked tetrapeptide (A2pm->D-ala) (middle of chain) ⇌ two linked disacharide pentapeptide and tetrapeptide murein units (uncrosslinked, middle of chain) in the cytosol. murein D,D-endopeptidase (murein5px4p) (periplasm), no gene assigned.
- NADPH + H+ + 2-Aminomalonate semialdehyde → NADP + L-Serine in the cytosol. L-serine:NADP+ 3-oxidoreductase (EC 1.1.1.276), no gene assigned.
- L-Serine + CDP-diacylglycerol → CMP + phosphatidylserine (Ecoli) in the cytosol. Phosphatidylserine syntase (Ecoli) (EC 2.7.8.8), no gene assigned.
- H+ + phosphatidylserine (Ecoli) → CO2 + Phosphatidylethanolamine (Ecoli) in the cytosol. Phosphatidylserine decarboxylase (Ecoli) (EC 4.1.1.65), no gene assigned.
- dTDP-4-oxo-6-deoxy-D-glucose ⇌ dTDP-3-oxo-6-deoxy-D-glucose in the cytosol. rxn04286, no gene assigned.
- NADPH + H+ + GDP-4-keto-6-L-deoxygalactose → NADP + GDP-L-fucose in the cytosol. rxn04866 (EC 1.1.1.271), no gene assigned.
- NADPH + H+ + CoA-disulfide → NADP + 2 CoA in the cytosol. CoA:NADP+ oxidoreductase (EC 1.8.1.14), no gene assigned.
- H2O + 5'-Ribonucleotide → Phosphate + H+ + Ribonucleoside in the cytosol. 5'-ribonucleotide phosphohydrolase (EC 3.1.3.5), no gene assigned.
- ATP + CoA + H+ + fa1 → PPi + AMP + fa1coa in the cytosol. FACOAL140(ISO) (EC 6.2.1.3), no gene assigned.
- ATP + CoA + H+ + fa4 → PPi + AMP + fa4coa in the cytosol. FACOAL150(anteiso) (EC 6.2.1.3), no gene assigned.
- ATP + CoA + H+ + fa3 → PPi + AMP + fa3coa in the cytosol. FACOAL150(ISO) (EC 6.2.1.3), no gene assigned.
- ATP + CoA + H+ + fa6 → PPi + AMP + fa6coa in the cytosol. FACOAL160(ISO) (EC 6.2.1.3), no gene assigned.
- ATP + CoA + H+ + fa12 → PPi + AMP + fa12coa in the cytosol. FACOAL170(anteiso) (EC 6.2.1.3), no gene assigned.
- ATP + CoA + H+ + fa11 → PPi + AMP + fa11coa in the cytosol. FACOAL170(ISO) (EC 6.2.1.3), no gene assigned.
- H2O2 + 2 Cl- + 2 RH ⇌ 2 H2O + 2 RCl in the cytosol. Chloride:hydrogen-peroxide oxidoreductase (EC 1.11.1.10), no gene assigned.
- NADH + NH3 + 2-Oxo acid → H2O + NAD + alpha-Amino acid in the cytosol. rxn05778 (EC 1.4.1.1, 1.4.1.2, 1.4.1.3, 1.4.1.4, 1.4.1.5, 1.4.1.7, 1.4.1.8, 1.4.1.9, 1.4.1.10, 1.4.1.12, 1.4.1.15, 1.4.1.19, 1.4.1.20), no gene assigned.
- NADPH + NH3 + 2-Oxo acid → H2O + NADP + alpha-Amino acid in the cytosol. rxn05779 (EC 1.4.1.1, 1.4.1.2, 1.4.1.3, 1.4.1.4, 1.4.1.5, 1.4.1.7, 1.4.1.8, 1.4.1.9, 1.4.1.10, 1.4.1.12, 1.4.1.15, 1.4.1.19, 1.4.1.20), no gene assigned.
- H2O + 3-Acylpyruvate → Pyruvate + Carboxylic acid + H+ in the cytosol. 3-Acylpyruvate acylhydrolase (EC 3.7.1.5), no gene assigned.
- H2O + Phosphate monoester → Phosphate + Alcohol + H+ in the cytosol. Orthophosphoric-monoester phosphohydrolase (alkaline optimum) (EC 3.1.3.1, 3.1.3.2), no gene assigned.
- 2 S-Adenosyl-L-methionine + S + Dethiobiotin → 2 L-Methionine + BIOT + 2 5'-Deoxyadenosine in the cytosol. Dethiobiotin:sulfur sulfurtransferase (EC 2.8.1.6), no gene assigned.
- 2 NADH + H+ + L-Histidine → H2O + 2 NAD + L-Histidinal in the cytosol. L-Histidinal:NAD+ oxidoreductase (EC 1.1.1.23), no gene assigned.
- 2 H2O + Lecithin → 2 Carboxylic acid + 2 H+ + Glycerophosphocholine in the cytosol. 2-Lysophosphatidylcholine acylhydrolase (EC 3.1.1.5), no gene assigned.
- H2O + Triglyceride → Carboxylic acid + H+ + 1,2-Diacyl-sn-glycerol in the cytosol. triacylglycerol acylhydrolase (EC 3.1.1.3, 3.1.1.34, 3.1.1.79), no gene assigned.
- H2O + 1,2-Diacyl-sn-glycerol → Carboxylic acid + H+ + 2-Glyceride in the cytosol. 1,2-Diacyl-sn-glycerol acylhydrolase (EC 3.1.1.3), no gene assigned.
- NADH + H+ + trans-2,3-Dehydroacyl-[acyl-carrier protein] → NAD + Acyl-[acyl-carrier protein] in the cytosol. acyl-[acyl-carrier-protein]:NAD+ oxidoreductase (EC 1.3.1.9), no gene assigned.
- NADH + H+ + Q → NAD + QH2 in the cytosol. NADH:ubiquinone oxidoreductase (EC 1.6.5.3), no gene assigned.
- UDP-N-acetylglucosamine + beta-D-Galactosyl-1,4-N-acetyl-D-glucosaminyl-R ⇌ UDP + N-Acetyl-beta-D-glucosaminyl-1,6-beta-D-galactosyl-1,4-N-acetyl-D- glucosaminyl-R in the cytosol. UDP-N-acetyl-D-glucosamine:beta-D-galactosyl-1,4-N-acetyl-D- (EC 2.4.1.150), no gene assigned.
- S-Adenosyl-L-methionine + DNA adenine → S-Adenosyl-homocysteine + H+ + DNA 6-methylaminopurine in the cytosol. rxn06285 (EC 2.1.1.72), no gene assigned.
- S-Adenosyl-L-methionine + DNA cytosine → S-Adenosyl-homocysteine + H+ + DNA N4-methylcytosine in the cytosol. S-Adenosyl-L-methionine:DNA-cytosine N-methyltransferase (EC 2.1.1.113), no gene assigned.
- tRNA uridine → tRNA pseudouridine in the cytosol. tRNA-uridine uracilmutase (EC 5.4.99.12), no gene assigned.
- H2O + alpha-L-Fucoside → Alcohol + L-Fucose in the cytosol. alpha-L-fucoside fucohydrolase (EC 3.2.1.51), no gene assigned.
- H2O + GM3 → Neu5Ac + LacCer in the cytosol. rxn06394 (EC 3.2.1.18), no gene assigned.
- Base Q + tRNA guanine → H+ + Guanine + tRNA queuine in the cytosol. tRNA-guanine:queuine tRNA-ribosyltransferase (EC 2.4.2.29), no gene assigned.
- H2O + S-(2-Hydroxyacyl)glutathione → GSH + 2-Hydroxy carboxylate in the cytosol. S-(2-Hydroxyacyl)glutathione hydrolase (EC 3.1.2.6), no gene assigned.
- H2O + N-Substituted aminoacyl-tRNA → H+ + tRNA + N-Substituted amino acid in the cytosol. Aminoacyl-tRNA aminoacylhydrolase (EC 3.1.1.29), no gene assigned.
- H2O + DGDG → Galactose + MGDG in the cytosol. Digalactosyl-diacylglycerol galactohydrolase (EC 3.2.1.22), no gene assigned.
- H2O + GD1a → Neu5Ac + GM1 in the cytosol. rxn06760 (EC 3.2.1.18), no gene assigned.
- H2O + GM1 → Galactose + GM2 in the cytosol. D-Galactosyl-N-acetyl-D-galactosaminyl-(N-acetylneuraminyl)-D- (EC 3.2.1.23), no gene assigned.
- H2O + GM2 → Neu5Ac + GA2 in the cytosol. rxn06752 (EC 3.2.1.18), no gene assigned.
- H2O + Cyanoglycoside → D-Glucose + Cyanohydrin in the cytosol. Cyanoglycoside glucohydrolase (EC 3.2.1.21), no gene assigned.
- UDP-glucose + 1,2-Diacyl-3-O-(alpha-D-glucopyranosyl)-sn-glycerol ⇌ UDP + Glcalpha1->2Glcalpha1->3acyl2Gro in the cytosol. UDP-glucose:1,2-diacyl-3-O-(alpha-D-glucopyranosyl)-sn-glycerol (EC 2.4.1.208), no gene assigned.
- H2O + Formyl-L-methionyl peptide ⇌ Formate + H+ + Methionyl peptide in the cytosol. Formyl-L-methionyl peptide amidohydrolase (EC 3.5.1.88), no gene assigned.
- 2 H+ + O2- + Reduced rubredoxin ⇌ H2O2 + Oxidized rubredoxin in the cytosol. rubredoxin:superoxide oxidoreductase (EC 1.15.1.2), no gene assigned.
- H2O + Amide → NH3 + Carboxylic acid in the cytosol. rxn07056 (EC 3.5.1.1, 3.5.1.2, 3.5.1.3, 3.5.1.4, 3.5.1.5, 3.5.1.6, 3.5.1.12, 3.5.1.19, 3.5.1.20, 3.5.1.29, 3.5.1.30, 3.5.1.35, 3.5.1.38, 3.5.1.42, 3.5.1.43, 3.5.1.44), no gene assigned.
- NADH + H+ + Chinone → NAD + Quinol in the cytosol. NADH:quinone oxidoreductase (EC 1.6.5.2), no gene assigned.
- AMP + Riboflavin cyclic-4',5'-phosphate → FAD in the cytosol. FAD AMP-lyase (cyclic-FMN-forming) (EC 4.6.1.15), no gene assigned.
- NADPH + H+ + 3-oxo-cis-dodec-5-enoyl-[acyl-carrier protein] → NADP + (R)-3-hydroxy-cis-dodec-5-enoyl-[acyl-carrier protein] in the cytosol. 3-oxoacyl-[acyl-carrier-protein] reductase (n-C12:1) (EC 1.1.1.100), no gene assigned.
- NADPH + H+ + 3-oxo-cis-myristol-7-eoyl-[acyl-carrier protein] → NADP + (R)-3-hydroxy-cis-myristol-7-eoyl-[acyl-carrier protein] in the cytosol. 3-oxoacyl-[acyl-carrier-protein] reductase (n-C14:1) (EC 1.1.1.100), no gene assigned.
- NADPH + H+ + 3-oxo-cis-palm-9-eoyl-[acyl-carrier protein] → NADP + (R)-3-hydroxy-cis-palm-9-eoyl-[acyl-carrier protein] in the cytosol. 3-oxoacyl-[acyl-carrier-protein] reductase (n-C16:1) (EC 1.1.1.100), no gene assigned.
- NADPH + H+ + 3-Oxooctadecanoyl-[acyl-carrier protein] → NADP + R-3-Hydroxyoctadecanoyl-acyl-carrierprotein- in the cytosol. 3-oxoacyl-[acyl-carrier-protein] reductase (n-C18:0) (EC 1.1.1.100), no gene assigned.
- NADPH + H+ + 3-oxo-cis-vacc-11-enoyl-[acyl-carrier protein] → NADP + (R)-3-hydroxy-cis-vacc-11-enoyl-[acyl-carrier protein] in the cytosol. 3-oxoacyl-[acyl-carrier-protein] reductase (n-C18:1) (EC 1.1.1.100), no gene assigned.
- NADPH + H+ + Acetoacetyl-ACP → NADP + (R)-3-Hydroxyacyl-[acyl-carrier protein] in the cytosol. 3-oxoacyl-[acyl-carrier-protein] reductase (n-C4:0) (EC 1.1.1.100), no gene assigned.
- S-Adenosyl-L-methionine + S + Dethiobiotin → L-Methionine + H+ + BIOT + 5'-Deoxyadenosine in the cytosol. Biotin synthase (EC 2.8.1.6), no gene assigned.
- ATP + 1,2-Diacyl-sn-glycerol didodecanoyl → ADP + 1,2-didodecanoyl-sn-glycerol 3-phosphate in the cytosol. diacylglycerol kinase (n-C12:0) (EC 2.7.1.107), no gene assigned.
- ATP + 1,2-Diacyl-sn-glycerol ditetradecanoyl → ADP + 1,2-ditetradecanoyl-sn-glycerol 3-phosphate in the cytosol. diacylglycerol kinase (n-C14:0) (EC 2.7.1.107), no gene assigned.
- ATP + 1,2-Diacyl-sn-glycerol ditetradec-7-enoyl → ADP + 1,2-ditetradec-7-enoyl-sn-glycerol 3-phosphate in the cytosol. diacylglycerol kinase (n-C14:1) (EC 2.7.1.107), no gene assigned.
- ATP + 1,2-Diacyl-sn-glycerol dihexadecanoyl → ADP + 1,2-dihexadecanoyl-sn-glycerol 3-phosphate in the cytosol. diacylglycerol kinase (n-C16:0) (EC 2.7.1.107), no gene assigned.
- ATP + 1,2-Diacyl-sn-glycerol dihexadec-9-enoyl → ADP + 1,2-dihexadec-9-enoyl-sn-glycerol 3-phosphate in the cytosol. diacylglycerol kinase (n-C16:1) (EC 2.7.1.107), no gene assigned.
- ATP + 1,2-Diacyl-sn-glycerol dioctadecanoyl → ADP + 1,2-dioctadecanoyl-sn-glycerol 3-phosphate in the cytosol. diacylglycerol kinase (n-C18:0) (EC 2.7.1.107), no gene assigned.
- ATP + 1,2-Diacyl-sn-glycerol dioctadec-11-enoyl → ADP + 1,2-dioctadec-11-enoyl-sn-glycerol 3-phosphate in the cytosol. diacylglycerol kinase (n-C18:1) (EC 2.7.1.107), no gene assigned.
- NADH + H+ + trans-3-cis-5-dodecenoyl-[acyl-carrier protein] → NAD + cis-dodec-5-enoyl-[acyl-carrier protein] in the cytosol. enoyl-[acyl-carrier-protein] reductase (NADH) (n-C12:1) (EC 1.3.1.9), no gene assigned.
- NADH + H+ + trans-3-cis-7-myristoleoyl-[acyl-carrier protein] → NAD + Tetradecenoyl-ACP in the cytosol. enoyl-[acyl-carrier-protein] reductase (NADH) (n-C14:1) (EC 1.3.1.9), no gene assigned.
- NADH + H+ + trans-3-cis-9-palmitoleoyl-[acyl-carrier protein] → NAD + Hexadecenoyl-ACP in the cytosol. enoyl-[acyl-carrier-protein] reductase (NADH) (n-C16:1) (EC 1.3.1.9), no gene assigned.
- NADH + H+ + trans-octadec-2-enoyl-[acyl-carrier protein] → NAD + Octadecanoyl-ACP in the cytosol. enoyl-[acyl-carrier-protein] reductase (NADH) (n-C18:0) (EC 1.3.1.9), no gene assigned.
- NADH + H+ + trans-3-cis-11-vacceoyl-[acyl-carrier protein] → NAD + Octadecenoyl-ACP in the cytosol. enoyl-[acyl-carrier-protein] reductase (NADH) (n-C18:1) (EC 1.3.1.9), no gene assigned.
- ATP + CoA + H+ + Decanoate → PPi + AMP + Decanoyl-CoA in the cytosol. fatty-acid-CoA ligase (decanoate transport via vectoral Co-A coupling) (EC 6.2.1.3), no gene assigned.
- ATP + CoA + H+ + Hexanoate → PPi + AMP + Hexanoyl-CoA in the cytosol. fatty-acid-CoA ligase (hexanoate transport via vectoral Co-A coupling) (EC 6.2.1.3), no gene assigned.
- ATP + CoA + H+ + octanoate → PPi + AMP + Octanoyl-CoA in the cytosol. fatty-acid-CoA ligase (octanoate transport via vectoral Co-A coupling) (EC 6.2.1.3), no gene assigned.
- H2O + Glycerophosphoserine → L-Serine + Glycerol-3-phosphate in the cytosol. Glycerophosphodiester phosphodiesterase (Glycerophosphoserine) (EC 3.1.4.46), no gene assigned.
- H2O + 1-Acyl-sn-glycero-3-phosphoethanolamine dodecanoyl → H+ + Glycerophosphoethanolamine + ddca in the cytosol. Lysophospholipase L1 (2-acylglycerophosphoethanolamine, n-C12:0) (periplasm) (EC 3.1.1.5), no gene assigned.
- H2O + 1-Acyl-sn-glycero-3-phosphoethanolamine tetradecanoyl → H+ + Glycerophosphoethanolamine + Myristic acid in the cytosol. Lysophospholipase L1 (2-acylglycerophosphoethanolamine, n-C14:0) (periplasm) (EC 3.1.1.5), no gene assigned.
- H2O + 1-Acyl-sn-glycero-3-phosphoethanolamine tetradec-7-enoyl → H+ + Glycerophosphoethanolamine + tetradecenoate in the cytosol. Lysophospholipase L1 (2-acylglycerophosphoethanolamine, n-C14:1) (periplasm) (EC 3.1.1.5), no gene assigned.
- H2O + 1-Acyl-sn-glycero-3-phosphoethanolamine hexadecanoyl → H+ + Palmitate + Glycerophosphoethanolamine in the cytosol. Lysophospholipase L1 (2-acylglycerophosphoethanolamine, n-C16:0) (periplasm) (EC 3.1.1.5), no gene assigned.
- H2O + 1-Acyl-sn-glycero-3-phosphoethanolamine hexadec-9-enoyl → H+ + Glycerophosphoethanolamine + hexadecenoate in the cytosol. Lysophospholipase L1 (2-acylglycerophosphoethanolamine, n-C16:1) (periplasm) (EC 3.1.1.5), no gene assigned.
- H2O + H+ + L-2-Lysophosphatidylethanolamine → Glycerophosphoethanolamine + ocdca in the cytosol. Lysophospholipase L1 (2-acylglycerophosphoethanolamine, n-C18:0) (periplasm) (EC 3.1.1.5), no gene assigned.
- H2O + L-2-Lysophosphatidylethanolamine → H+ + Glycerophosphoethanolamine + octadecenoate in the cytosol. Lysophospholipase L1 (2-acylglycerophosphoethanolamine, n-C18:1) (periplasm) (EC 3.1.1.5), no gene assigned.
- H2O + 1-Acyl-sn-glycero-3-phosphoglycerol dodecanoyl → H+ + ddca + Glycerophosphoglycerol in the cytosol. Lysophospholipase L1 (2-acylglycerophosphoglycerol, n-C12:0) (periplasm) (EC 3.1.1.5), no gene assigned.
- H2O + Glycerophosphoglycerol → Glycerol-3-phosphate + Glycerol in the cytosol. Glycerophosphodiester phosphodiesterase (Glycerophosphoglycerol) (EC 3.1.4.46), no gene assigned.
- H2O + 1-Acyl-sn-glycero-3-phosphoglycerol tetradecanoyl → H+ + Glycerophosphoglycerol + Myristic acid in the cytosol. Lysophospholipase L1 (2-acylglycerophosphoglycerol, n-C14:0) (periplasm) (EC 3.1.1.5), no gene assigned.
- H2O + 1-Acyl-sn-glycero-3-phosphoglycerol tetradec-7-enoyl → H+ + Glycerophosphoglycerol + tetradecenoate in the cytosol. Lysophospholipase L1 (2-acylglycerophosphoglycerol, n-C14:1) (periplasm) (EC 3.1.1.5), no gene assigned.
- H2O + 1-Acyl-sn-glycero-3-phosphoglycerol hexadecanoyl → H+ + Palmitate + Glycerophosphoglycerol in the cytosol. Lysophospholipase L1 (2-acylglycerophosphoglycerol, n-C16:0) (periplasm) (EC 3.1.1.5), no gene assigned.
- H2O + 1-Acyl-sn-glycero-3-phosphoglycerol hexadec-9-enoyl → H+ + Glycerophosphoglycerol + hexadecenoate in the cytosol. Lysophospholipase L1 (2-acylglycerophosphoglycerol, n-C16:1) (periplasm) (EC 3.1.1.5), no gene assigned.
- H2O + 1-Acyl-sn-glycero-3-phosphoglycerol octadecanoyl → H+ + ocdca + Glycerophosphoglycerol in the cytosol. Lysophospholipase L1 (2-acylglycerophosphoglycerol, n-C18:0) (periplasm) (EC 3.1.1.5), no gene assigned.
- H2O + 1-Acyl-sn-glycero-3-phosphoglycerol octadec-11-enoyl → H+ + Glycerophosphoglycerol + octadecenoate in the cytosol. Lysophospholipase L1 (2-acylglycerophosphoglycerol, n-C18:1) (periplasm) (EC 3.1.1.5), no gene assigned.
- H2O + 2-dodecanoyl-sn-glycerol 3-phosphate → H+ + Glycerol-3-phosphate + ddca in the cytosol. Lysophospholipase L2 (2-acylglycerophosphotidate, n-C12:0) (EC 3.1.1.5), no gene assigned.
- H2O + 2-tetradecanoyl-sn-glycerol 3-phosphate → H+ + Glycerol-3-phosphate + Myristic acid in the cytosol. Lysophospholipase L2 (2-acylglycerophosphotidate, n-C14:0) (EC 3.1.1.5), no gene assigned.
- H2O + 2-tetradec-7-enoyl-sn-glycerol 3-phosphate → H+ + Glycerol-3-phosphate + tetradecenoate in the cytosol. Lysophospholipase L2 (2-acylglycerophosphotidate, n-C14:1) (EC 3.1.1.5), no gene assigned.
- H2O + 2-hexadecanoyl-sn-glycerol 3-phosphate → H+ + Glycerol-3-phosphate + Palmitate in the cytosol. Lysophospholipase L2 (2-acylglycerophosphotidate, n-C16:0) (EC 3.1.1.5), no gene assigned.
- H2O + 2-hexadec-9-enoyl-sn-glycerol 3-phosphate → H+ + Glycerol-3-phosphate + hexadecenoate in the cytosol. Lysophospholipase L2 (2-acylglycerophosphotidate, n-C16:1) (EC 3.1.1.5), no gene assigned.
- H2O + 2-octadecanoyl-sn-glycerol 3-phosphate → H+ + Glycerol-3-phosphate + ocdca in the cytosol. Lysophospholipase L2 (2-acylglycerophosphotidate, n-C18:0) (EC 3.1.1.5), no gene assigned.
- H2O + 2-octadec-11-enoyl-sn-glycerol 3-phosphate → H+ + Glycerol-3-phosphate + octadecenoate in the cytosol. Lysophospholipase L2 (2-acylglycerophosphotidate, n-C18:1) (EC 3.1.1.5), no gene assigned.
- H2O + 2-Acyl-sn-glycero-3-phosphoethanolamine dodecanoyl → H+ + Glycerophosphoethanolamine + ddca in the cytosol. Lysophospholipase L2 (2-acylglycerophosphoethanolamine, n-C12:0) (EC 3.1.1.5), no gene assigned.
- H2O + 2-Acyl-sn-glycero-3-phosphoethanolamine tetradecanoyl → H+ + Glycerophosphoethanolamine + Myristic acid in the cytosol. Lysophospholipase L2 (2-acylglycerophosphoethanolamine, n-C14:0) (EC 3.1.1.5), no gene assigned.
- H2O + 2-Acyl-sn-glycero-3-phosphoethanolamine tetradec-7-enoyl → H+ + Glycerophosphoethanolamine + tetradecenoate in the cytosol. Lysophospholipase L2 (2-acylglycerophosphoethanolamine, n-C14:1) (EC 3.1.1.5), no gene assigned.
- H2O + 2-Acyl-sn-glycero-3-phosphoethanolamine (n-C16:0) → H+ + Palmitate + Glycerophosphoethanolamine in the cytosol. Lysophospholipase L2 (2-acylglycerophosphoethanolamine, n-C16:0) (EC 3.1.1.5), no gene assigned.
- H2O + 2-Acyl-sn-glycero-3-phosphoethanolamine hexadec-9-enoyl → H+ + Glycerophosphoethanolamine + hexadecenoate in the cytosol. Lysophospholipase L2 (2-acylglycerophosphoethanolamine, n-C16:1) (EC 3.1.1.5), no gene assigned.
- H2O + 2-Acyl-sn-glycero-3-phosphoethanolamine (n-C18:0) → H+ + Glycerophosphoethanolamine + ocdca in the cytosol. Lysophospholipase L2 (2-acylglycerophosphoethanolamine, n-C18:0) (EC 3.1.1.5), no gene assigned.
- H2O + 2-Acyl-sn-glycero-3-phosphoethanolamine octadec-11-enoyl → H+ + Glycerophosphoethanolamine + octadecenoate in the cytosol. Lysophospholipase L2 (2-acylglycerophosphoethanolamine, n-C18:1) (EC 3.1.1.5), no gene assigned.
- H2O + 2-Acyl-sn-glycero-3-phosphoglycerol dodecanoyl → H+ + ddca + Glycerophosphoglycerol in the cytosol. Lysophospholipase L2 (2-acylglycerophosphoglycerol, n-C12:0) (EC 3.1.1.5), no gene assigned.
- H2O + 2-Acyl-sn-glycero-3-phosphoglycerol tetradecanoyl → H+ + Glycerophosphoglycerol + Myristic acid in the cytosol. Lysophospholipase L2 (2-acylglycerophosphoglycerol, n-C14:0) (EC 3.1.1.5), no gene assigned.
- H2O + 2-Acyl-sn-glycero-3-phosphoglycerol tetradec-7-enoyl → H+ + Glycerophosphoglycerol + tetradecenoate in the cytosol. Lysophospholipase L2 (2-acylglycerophosphoglycerol, n-C14:1) (EC 3.1.1.5), no gene assigned.
- H2O + 2-Acyl-sn-glycero-3-phosphoglycerol hexadecanoyl → H+ + Palmitate + Glycerophosphoglycerol in the cytosol. Lysophospholipase L2 (2-acylglycerophosphoglycerol, n-C16:0) (EC 3.1.1.5), no gene assigned.
- H2O + 2-Acyl-sn-glycero-3-phosphoglycerol hexadec-9-enoyl → H+ + Glycerophosphoglycerol + hexadecenoate in the cytosol. Lysophospholipase L2 (2-acylglycerophosphoglycerol, n-C16:1) (EC 3.1.1.5), no gene assigned.
- H2O + 2-Acyl-sn-glycero-3-phosphoglycerol octadecanoyl → H+ + ocdca + Glycerophosphoglycerol in the cytosol. Lysophospholipase L2 (2-acylglycerophosphoglycerol, n-C18:0) (EC 3.1.1.5), no gene assigned.
- H2O + 2-Acyl-sn-glycero-3-phosphoglycerol octadec-11-enoyl → H+ + Glycerophosphoglycerol + octadecenoate in the cytosol. Lysophospholipase L2 (2-acylglycerophosphoglycerol, n-C18:1) (EC 3.1.1.5), no gene assigned.
- ATP + L-Lysine + H+ + tRNA(Lys) → PPi + AMP + L-Lysine-tRNA (Lys) in the cytosol. Lysyl-tRNA synthetase (EC 6.1.1.6), no gene assigned.
- H2O + two disacharide linked murein units, pentapeptide crosslinked tetrapeptide (A2pm->D-ala) (middle of chain) ⇌ Ala-Ala + two disacharide linked murein units, tripeptide crosslinked tetrapeptide (A2pm->D-ala) (middle of chain) in the cytosol. murein L,D-carboxypeptidase (murein5px4p) (periplasm) (EC 3.4.17.13), no gene assigned.
- H2O + two linked disacharide pentapeptide murein units (uncrosslinked, middle of chain) ⇌ Ala-Ala + two linked disacharide pentapeptide and tripeptide murein units (uncrosslinked, middle of chain) in the cytosol. murein L,D-carboxypeptidase (murein5p5p) (periplasm) (EC 3.4.17.13), no gene assigned.
- H2O + two disacharide linked murein units, pentapeptide corsslinked tripeptide (A2pm->A2pm) (middle of chain) ⇌ Ala-Ala + two disacharide linked murein units, tripeptide crosslinked tripeptide (A2pm->A2pm) (middle of chain) in the cytosol. murein L,D-carboxypeptidase (murein5px3p) (periplasm) (EC 3.4.17.13), no gene assigned.
- H2O + dIMP → Phosphate + H+ + Deoxyinosine in the cytosol. 5'-nucleotidase (dIMP) (EC 3.1.3.5), no gene assigned.
- 3-phosphoadenylylsulfate + glutaredoxin (reduced) → Adenosine 3-5-bisphosphate + Sulfite + glutaredoxin (oxidized) in the cytosol. phosphoadenylyl-sulfate reductase (glutaredoxin) (EC 1.8.4.8), no gene assigned.
- H2O + Adenosine 3-5-bisphosphate → Phosphate + AMP + H+ in the cytosol. Adenosine 3',5'-bisphosphate 3'(2')-phosphohydrolase (EC 3.1.3.7), no gene assigned.
- ATP + Phosphate + H+ ⇌ ADP + PPi in the cytosol. polyphosphate kinase (EC 2.7.4.1), no gene assigned.
- H2O + UDP-N-acetyl-D-galactosamine → UMP + N-Acetyl-D-galactosamine 1-phosphate in the cytosol. UDP-N-acetyl-D-galactosamine pyrophosphohydrolase (periplasm) (EC 3.6.1.45), no gene assigned.
- H2O + UDP-N-acetylglucosamine → UMP + N-Acetyl-D-glucosamine1-phosphate in the cytosol. UDP-N-acetyl-D-glucosamine pyrophosphohydrolase (periplasm) (EC 3.6.1.45), no gene assigned.
- H2O + UDP-galactose → UMP + D-Galactose 1-phosphate in the cytosol. UDPgalactose pyrophosphohydrolase (EC 3.6.1.45), no gene assigned.
- H2O + UDPglucuronate → UMP + D-Glucuronate 1-phosphate in the cytosol. UDP-D-glucuronate pyrophosphohydrolase (periplasm) (EC 3.6.1.45), no gene assigned.
- Amylose ⇌ Glycogen in the cytosol. 1,4-alpha-glucan branching enzyme (EC 2.4.1.18), no gene assigned.
- Phosphate + H+ + Glycogen ⇌ Glucose-1-phosphate + glycogen(n-1) in the cytosol. cpd00155 phosphorylase (EC 2.4.1.1), no gene assigned.
- Phosphate + H+ + branching glycogen ⇌ Glucose-1-phosphate + glycogen(n-1)branch in the cytosol. glycogen phosphorylase (EC 2.4.1.1), no gene assigned.
- ADPglucose + glycogen(n-1) ⇌ ADP + Glycogen in the cytosol. glycogen synthase (ADPGlc) (EC 2.4.1.21), no gene assigned.
- Glycogen ⇌ branching glycogen in the cytosol. 1,4-alpha-glucan branching enzyme (glycogen -> bglycogen) (EC 2.4.1.18), no gene assigned.
- UDP-glucose + glycogen(n-1) ⇌ UDP + Glycogen in the cytosol. glycogen synthase (UDPGlc) (EC 2.4.1.11), no gene assigned.
- ATP + CoA + H+ + hexacosanoate → PPi + AMP + Hexacosanoyl-CoA in the cytosol. fatty-acid--CoA ligase (n-C26:0), peroxisomal (EC 6.2.1.3), no gene assigned.
- ATP + CoA + H+ + tetracosanoate → PPi + AMP + Lignoceroyl-CoA in the cytosol. fatty-acid--CoA ligase (n-C24:0), peroxisomal (EC 6.2.1.3), no gene assigned.
- ATP + CoA + H+ + octadecynoate → PPi + AMP + Octadecynoyl-CoA in the cytosol. fatty-acid--CoA ligase (octadecynoate) (EC 6.2.1.3), no gene assigned.
- S + Dethiobiotin → 2 H+ + BIOT in the cytosol. biotin synthase (EC 2.8.1.6), no gene assigned.
- AIR → Phosphate + Glycolaldehyde + Toxopyrimidine in the cytosol. 4-amino-5-hydroxymethyl-2-methylpyrimidine synthetase, no gene assigned.
- S-Adenosyl-L-methionine + Cytosine → S-Adenosyl-homocysteine + H+ + 5-Methylcytosine in the cytosol. cytosine 5-methyltransferase (EC 2.1.1.37), no gene assigned.
- Starch ⇌ Dextrin in the cytosol. alpha-amylase (EC 3.2.1.1), no gene assigned.
- 2 H2O + Arabinan ⇌ 3 L-Arabinose in the cytosol. alpha-N-arabinofuranosidase (EC 3.2.1.55), no gene assigned.
- H2O + 1,4-beta-D-Xylan ⇌ Xylose in the cytosol. xylan 1,4-beta-xylosidase (EC 3.2.1.37), no gene assigned.
- ATP + CoA + Fatty acid (Iso-C16:1) → PPi + AMP + Iso-C16:1 CoA in the cytosol. fatty-acid--CoA ligase (Iso-C16:1) (EC 6.2.1.3), no gene assigned.
- ATP + CoA + Fatty acid (Anteiso-C17:1) → PPi + AMP + Anteiso-C17:1 CoA in the cytosol. fatty-acid--CoA ligase (anteiso-C17:1) (EC 6.2.1.3), no gene assigned.
- ATP + CoA + Fatty acid (Iso-C17:1) → PPi + AMP + Iso-C17:1 CoA in the cytosol. fatty-acid--CoA ligase (Iso-C17:1) (EC 6.2.1.3), no gene assigned.
- H2O + CMP + H+ → NH3 + UMP in the cytosol. dCMP deaminase (CMP) (EC 3.5.4.12), no gene assigned.
- NAD + TTP → NADP + dTDP in the cytosol. NAD kinase (dTTP) (EC 2.7.1.23), no gene assigned.
- H2O + ATP + Cbl ⇌ Phosphate + PPi + Calomide in the cytosol. cob(I)alamin adenosyltransferase (EC 2.5.1.17), no gene assigned.
- 45 CDPglycerol + N-Acetyl-beta-D-mannosaminyl-1,4-N-acetyl-D- glucosaminyldiphosphoundecaprenol → 45 CMP + Prenol-45n teichoic acid in the cytosol. CDP-glycerol:poly(glycerophosphate) glycerophosphotransferase (EC 2.7.8.12), no gene assigned.
- CO2 + Diisoheptadecanoylphosphatidylethanolamine → 2 H+ + Diisoheptadecanoylphosphatidylserine in the cytosol. isoheptadecanoyl-phosphatidylserine decarboxylase (EC 4.1.1.65), no gene assigned.
- CO2 + Dianteisoheptadecanoylphosphatidylethanolamine → 2 H+ + Dianteisoheptadecanoylphosphatidylserine in the cytosol. anteisoheptadecanoyl-phosphatidylserine decarboxylase (EC 4.1.1.65), no gene assigned.
- CO2 + Diisotetradecanoylphosphatidylethanolamine → 2 H+ + Diisotetradecanoylphosphatidylserine in the cytosol. isotetradecanoyl-phosphatidylserine decarboxylase (EC 4.1.1.65), no gene assigned.
- CO2 + Diisopentadecanoylphosphatidylethanolamine → 2 H+ + Diisopentadecanoylphosphatidylserine in the cytosol. isopentadecanoyl-phosphatidylserine decarboxylase (EC 4.1.1.65), no gene assigned.
- CO2 + Dianteisopentadecanoylphosphatidylethanolamine → 2 H+ + Dianteisopentadecanoylphosphatidylserine in the cytosol. anteisopentadecanoyl-phosphatidylserine decarboxylase (EC 4.1.1.65), no gene assigned.
- CO2 + Diisohexadecanoylphosphatidylethanolamine → 2 H+ + Diisohexadecanoylphosphatidylserine in the cytosol. isohexadecanoyl-phosphatidylserine decarboxylase (EC 4.1.1.65), no gene assigned.
- ATP + 1,2-Diisoheptadecanoyl-sn-glycerol → ADP + 1,2-diisoheptadecanoyl-sn-glycerol 3-phosphate in the cytosol. isoheptadecanoyl-Diacylglycerol kinase (EC 2.7.1.107), no gene assigned.
- ATP + 1,2-Dianteisoheptadecanoyl-sn-glycerol → ADP + 1,2-dianteisoheptadecanoyl-sn-glycerol 3-phosphate in the cytosol. anteisoheptadecanoyl-Diacylglycerol kinase (EC 2.7.1.107), no gene assigned.
- ATP + 1,2-Diisotetradecanoyl-sn-glycerol → ADP + 1,2-diisotetradecanoyl-sn-glycerol 3-phosphate in the cytosol. isotetradecanoyl-Diacylglycerol kinase (EC 2.7.1.107), no gene assigned.
- ATP + 1,2-Diisopentadecanoyl-sn-glycerol → ADP + 1,2-diisopentadecanoyl-sn-glycerol 3-phosphate in the cytosol. isopentadecanoyl-Diacylglycerol kinase (EC 2.7.1.107), no gene assigned.
- ATP + 1,2-Dianteisopentadecanoyl-sn-glycerol → ADP + 1,2-dianteisopentadecanoyl-sn-glycerol 3-phosphate in the cytosol. anteisopentadecanoyl-Diacylglycerol kinase (EC 2.7.1.107), no gene assigned.
- ATP + 1,2-Diisohexadecanoyl-sn-glycerol → ADP + 1,2-diisohexadecanoyl-sn-glycerol 3-phosphate in the cytosol. isohexadecanoyl-Diacylglycerol kinase (EC 2.7.1.107), no gene assigned.
- 24 CDPglycerol + Diglucosyl-1,2 dipalmitoylglycerol → 24 CMP + Palmitoyllipoteichoic acid (n=24), linked, unsubstituted in the cytosol. palmitoyl-lipoteichoic acid synthesis (n=24), linked, unsubstituted (EC 2.7.8.12), no gene assigned.
- 24 CDPglycerol + Diglucosyl-1,2 dimyristoylglycerol → 24 CMP + Myristoyllipoteichoic acid (n=24), linked, unsubstituted in the cytosol. myristoyl-lipoteichoic acid synthesis (n=24), linked, unsubstituted (EC 2.7.8.12), no gene assigned.
- 24 CDPglycerol + Diglucosyl-1,2 distearoylglycerol → 24 CMP + Stearoyllipoteichoic acid (n=24), linked, unsubstituted in the cytosol. stearoyl-lipoteichoic acid synthesis (n=24), linked, unsubstituted (EC 2.7.8.12), no gene assigned.
- 24 CDPglycerol + Diglucosyl-1,2 diisoheptadecanoylglycerol → 24 CMP + Isoheptadecanoyllipoteichoic acid (n=24), linked, unsubstituted in the cytosol. isoheptadecanoyl-lipoteichoic acid synthesis (n=24), linked, unsubstituted (EC 2.7.8.12), no gene assigned.
- 24 CDPglycerol + Diglucosyl-1,2 dianteisoheptadecanoylglycerol → 24 CMP + Anteisoheptadecanoyllipoteichoic acid (n=24), linked, unsubstituted in the cytosol. anteisoheptadecanoyl-lipoteichoic acid synthesis (n=24), linked, unsubstituted (EC 2.7.8.12), no gene assigned.
- 24 CDPglycerol + Diglucosyl-1,2 diisotetradecanoylglycerol → 24 CMP + Isotetradecanoyllipoteichoic acid (n=24), linked, unsubstituted in the cytosol. isotetradecanoyl-lipoteichoic acid synthesis (n=24), linked, unsubstituted (EC 2.7.8.12), no gene assigned.
- 24 CDPglycerol + Diglucosyl-1,2 diisopentadecanoylglycerol → 24 CMP + Isopentadecanoyllipoteichoic acid (n=24), linked, unsubstituted in the cytosol. isopentadecanoyl-lipoteichoic acid synthesis (n=24), linked, unsubstituted (EC 2.7.8.12), no gene assigned.
- 24 CDPglycerol + Diglucosyl-1,2 dianteisopentadecanoylglycerol → 24 CMP + Anteisopentadecanoyllipoteichoic acid (n=24), linked, unsubstituted in the cytosol. anteisopentadecanoyl-lipoteichoic acid synthesis (n=24), linked, unsubstituted (EC 2.7.8.12), no gene assigned.
- 24 CDPglycerol + Diglucosyl-1,2 diisohexadecanoylglycerol → 24 CMP + Isohexadecanoyllipoteichoic acid (n=24), linked, unsubstituted in the cytosol. isohexadecanoyl-lipoteichoic acid synthesis (n=24), linked, unsubstituted (EC 2.7.8.12), no gene assigned.
- ATP + CoA + H+ + fa1 → PPi + AMP + Iso-C14:0 CoA in the cytosol. fatty-acid--CoA ligase (Iso-C14:0) (EC 6.2.1.3), no gene assigned.
- ATP + CoA + H+ + fa4 → PPi + AMP + Anteiso-C15:0 CoA in the cytosol. fatty-acid--CoA ligase (anteiso-C15:0) (EC 6.2.1.3), no gene assigned.
- ATP + CoA + H+ + fa3 → PPi + AMP + Iso-C15:0 CoA in the cytosol. fatty-acid--CoA ligase (Iso-C15:0) (EC 6.2.1.3), no gene assigned.
- ATP + CoA + H+ + fa6 → PPi + AMP + Iso-C16:0 CoA in the cytosol. fatty-acid--CoA ligase (Iso-C16:0) (EC 6.2.1.3), no gene assigned.
- ATP + CoA + H+ + fa12 → PPi + AMP + Anteiso-C17:0 CoA in the cytosol. fatty-acid--CoA ligase (anteiso-C17:0) (EC 6.2.1.3), no gene assigned.
- ATP + CoA + H+ + fa11 → PPi + AMP + Iso-C17:0 CoA in the cytosol. fatty-acid--CoA ligase (Iso-C17:0) (EC 6.2.1.3), no gene assigned.
- S-Adenosyl-L-methionine + tRNA guanine → S-Adenosyl-homocysteine + H+ + tRNA containing N1-methylguanine in the cytosol. S-Adenosyl-L-methionine:tRNA (guanine-N1-)-methyltransferase (EC 2.1.1.31), no gene assigned.
- H2O + Penicillin G → H+ + Benzylpenicilloic acid in the cytosol. rxn11599 (EC 3.5.2.6), no gene assigned.
- NAD + 4-(Phosphonooxy)-threonine ⇌ NADH + CO2 + 3-Amino-2-oxopropyl phosphate in the cytosol. 4-(phosphonooxy)threonine:NAD oxidoreductase (EC 1.1.1.262), no gene assigned.
- Fe2+ + Protoporphyrin ⇌ Heme + 2 H+ in the cytosol. ferrochelatase, no gene assigned.
- PPi + AICAR ⇌ PRPP + C04051 in the cytosol. adenine phosphoribosyltransferase (EC 2.4.2.7), no gene assigned.
- H2O + Gly-Cys → Glycine + L-Cysteine in the cytosol. Gly-Cys aminopeptidase (EC 3.4.11.2), no gene assigned.
- H2O + Gly-Leu → Glycine + L-Leucine in the cytosol. Gly-Leu aminopeptidase (EC 3.4.11.2), no gene assigned.
- H2O + Gly-Phe → Glycine + L-Phenylalanine in the cytosol. Gly-Phe aminopeptidase (EC 3.4.11.2), no gene assigned.
- H2O + Gly-Tyr → Glycine + L-Tyrosine in the cytosol. Gly-Try aminopeptidase (EC 3.4.11.2), no gene assigned.
- H2O + Crotonyl-CoA ⇌ 3-Hydroxybutyryl-CoA in the cytosol. 3-Hydroxybutyryl-CoA-hydratase, no gene assigned.
- NAD + 3-Hydroxybutyryl-CoA ⇌ NADH + H+ + Acetoacetyl-CoA in the cytosol. 3-Hydroxybutyryl-CoA-reductase, no gene assigned.
- 2 Undecaprenyl-diphospho-N-acetylmuramoyl--N-acetylglucosamine-L-ala-D-glu-meso-2-6-diaminopimeloyl-D-ala-D-ala → 2 H+ + 2 Bactoprenyl diphosphate + two linked disacharide pentapeptide murein units (uncrosslinked, middle of chain) in the cytosol. Peptidoglycan subunit synthesis, no gene assigned.
- ATP + N-Acetyl-D-hexosamine ⇌ ADP + N-Acetyl-alpha-D-hexosamine 1-phosphate in the cytosol. ATP:N-acetyl-D-hexosamine 1-phosphotransferase (EC 2.7.1.162), no gene assigned.
- ATP + tRNA uridine + C15812 ⇌ PPi + AMP + C15811 + tRNA containing s2U in the cytosol. [enzyme]-S-sulfanylcysteine:tRNA-uridine sulfurtransferase(ATP-hydrolysing) (EC 2.8.1.4), no gene assigned.
- H2O + N-Acyl-L-homoserine lactone ⇌ N-Acyl-L-homoserine in the cytosol. N-acyl-L-homoserine-lactone lactonohydrolase (EC 3.1.1.81), no gene assigned.
- ATP + Protein tyrosine → ADP + Protein tyrosine phosphate in the cytosol. ATP:[protein]-L-tyrosine O-phosphotransferase (receptor-type) (EC 2.7.10.1, 2.7.10.2, 2.7.12.1, 2.7.12.2), no gene assigned.
- H2O + Protein tyrosine phosphate → Phosphate + H+ + Protein tyrosine in the cytosol. Protein-tyrosine-phosphate phosphohydrolase (EC 3.1.3.48), no gene assigned.